RNA processing > RNA 3'-end processing > mRNA polyadenylation > Cleavage and Polyadenylation Specificity Factor (CPSF) complex > nuclease component CPSF73-II
Beta vulgaris, MapMan bin assignment (PLAZA 5.0)

Identifier: 16.3.1.2.4
Parent bin: RNA processing > RNA 3'-end processing > mRNA polyadenylation > Cleavage and Polyadenylation Specificity Factor (CPSF) complex

Genes assigned to this bin (1):
- EL10Ac4g08758
